MapMan bin: External stimuli response > pathogen > defense mechanisms > systemic acquired resistance (SAR) > regulatory protein (SNI1)
Species: Oryza sativa ssp. japonica
Database: MapMan bin assignment (PLAZA 5.0)
Identifier: 26.9.3.1.3
Parent bin: External stimuli response > pathogen > defense mechanisms > systemic acquired resistance (SAR)

Genes assigned to this bin (1):
- LOC4329134 (negative regulator of systemic acquired resistance SNI1)
